Organism: Cryptosporidium parvum Iowa II. Proteins placed by automatic annotation (unreviewed entries).

Sub-pathway: CDP-diacylglycerol from sn-glycerol 3-phosphate
Step 3 of 3: phosphatidate cytidylyltransferase (EC 2.7.7.41). Genes: cgd7_450 (Q5CYZ5)
  a 1,2-diacyl-sn-glycero-3-phosphate + CTP + H(+) = a CDP-1,2-diacyl-sn-glycerol + diphosphate [RHEA:16229]

Not placed at a step:
Other members. Genes: cgd2_2740 (A3FQ87)

Pathway: CDP-diacylglycerol biosynthesis (phospholipid metabolism) in Cryptosporidium parvum Iowa II.
